One subsystem of EMBL GEMs Helicobacter typhlonius, a genome-scale metabolic model of Helicobacter typhlonius: 18 reactions and 11 genes.
The model file names no subsystems; reactions are grouped by the subsystem or pathway that their identifiers have in BiGG, VMH, KEGG or MetaCyc, so a group may be only a fragment of its pathway.

1. Homoserine O trans acetylase, EC 2.3.1.31
   Acetyl-CoA + L-Homoserine <=> CoA + O Acetyl L homoserine  (cytosol)
   Genes: BN2458_RS07095 [WP_034327301_1] or BN2458_RS07100 [WP_034327302_1]

2. O acetylhomoserine  thiol  lyase, EC 2.5.1.49
   Hydrogen sulfide + O Acetyl L homoserine => Acetate + H+ + L-Homocysteine  (cytosol)
   Genes: BN2458_RS07100 [WP_034327302_1]

3. Adenosylhomocysteinase, EC 3.3.1.1
   S-Adenosyl-L-homocysteine + H2O <=> Adenosine + L-Homocysteine  (cytosol)

4. Cystathionine beta synthase, EC 4.2.1.22
   L-Homocysteine + L-Serine => L-Cystathionine + H2O  (cytosol)
   Genes: BN2458_RS03555 [WP_034342251_1]

5. Cystathionine g lyase, EC 4.4.1.1
   L-Cystathionine + H2O => 2-Oxobutanoate + L-Cysteine + Ammonium  (cytosol)
   Genes: BN2458_RS03560 [WP_034342249_1]

6. Cystathionine b-lyase, EC 4.4.1.8
   L-Cystathionine + H2O => L-Homocysteine + Ammonium + Pyruvate  (cytosol)
   Genes: BN2458_RS07100 [WP_034327302_1]

7. Homocysteine S-methyltransferase, EC 2.1.1.10
   S-Adenosyl-L-methionine + L-Homocysteine => S-Adenosyl-L-homocysteine + H+ + L-Methionine  (cytosol)
   Genes: BN2458_RS01370 [WP_034342717_1]

8. S-adenosylhomocysteine nucleosidase, EC 3.2.2.9
   S-Adenosyl-L-homocysteine + H2O => Adenine + S-Ribosyl-L-homocysteine  (cytosol)
   Genes: BN2458_RS08805 [WP_034326939_1] or BN2458_RS09335 [WP_034327866_1]

9. S-ribosylhomocysteine cleavage enzyme, EC 4.4.1.21
   S-Ribosyl-L-homocysteine => 4,5-dihydroxy-2,3-pentanedione + L-Homocysteine  (cytosol)
   Genes: luxS [WP_034343499_1]

10. 4,5-dihydroxy-2,3-pentanedione cyclization (spontaneous)
   4,5-dihydroxy-2,3-pentanedione => (2R,4S)-2-methyl-2,4-dihydroxydihydrofuran-3-one  (cytosol)
   Genes: none (spontaneous)

11. (2R,4S)-2-methyl-2,3,3,4-tetrahydroxytetrahydrofuran synthesis (spontaneous)
   H2O + (2R,4S)-2-methyl-2,4-dihydroxydihydrofuran-3-one => (2R,4S)-2-methyl-2,3,3,4-tetrahydroxytetrahydrofuran  (cytosol)
   Genes: none (spontaneous)

12. Methionine synthase, EC 2.1.1.13
   5-Methyltetrahydrofolate + L-Homocysteine => H+ + L-Methionine + 5,6,7,8-Tetrahydrofolate  (cytosol)
   Genes: metE [WP_058122015_1]

13. Methionine adenosyltransferase, EC 2.5.1.6
   ATP + H2O + L-Methionine => S-Adenosyl-L-methionine + Phosphate + Diphosphate  (cytosol)
   Genes: metK [WP_034325482_1]

14. Methionine oxidation 2 (spontaneous)
   Hydrogen peroxide + L-Methionine => H2O + L-methionine-R-sulfoxide  (cytosol)
   Genes: none (spontaneous)

15. L-methionine-R-sulfoxide reductase, EC 1.8.4.14
   L-methionine-R-sulfoxide + Reduced thioredoxin => H2O + L-Methionine + Oxidized thioredoxin  (cytosol)
   Genes: BN2458_RS04030 [WP_034325826_1]

16. METS, EC 2.1.1.13
   5-Methyltetrahydrofolate + L-Homocysteine => L-Methionine + 5,6,7,8-Tetrahydrofolate  (cytosol)
   Genes: metE [WP_058122015_1]

17. Homoserine O-succinyltransferase, EC 2.3.1.46
   L-Homoserine + Succinyl-CoA => CoA + O-Succinyl-L-homoserine  (cytosol)
   Genes: BN2458_RS07095 [WP_034327301_1]

18. O-succinylhomoserine lyase (H2S), EC 2.5.1.48
   Hydrogen sulfide + O-Succinyl-L-homoserine => H+ + L-Homocysteine + Succinate  (cytosol)
   Genes: BN2458_RS07100 [WP_034327302_1]

Subsystem: Methionine Metabolism